A KEGG organism pathway
Organism: Rhinopithecus roxellana (golden snub-nosed monkey) (Eukaryotes > Animals > Mammals > Primates)
Projected from a reference pathway through KEGG orthologs, so not all of it need apply to this organism.

[Interactions and regulation (reference wiring, genes placed by orthology)]
  VAMP2 binds STX4/115895275 [STX4].
  AVP activates AVPR2.
  AVPR2 activates GNAS/104663799 [GNAS].
  GNAS/104663799 [GNAS] activates ADCY6/ADCY3/ADCY9.
  ADCY6/ADCY3/ADCY9 activates 3',5'-Cyclic AMP.
  3',5'-Cyclic AMP activates PRKACG/PRKACB/104661051 [PKA].
  PRKACG/PRKACB/104661051 [PKA] activates ARHGDIA/ARHGDIB/ARHGDIG and CREB1 group (CREB1, CREB3L2, CREB3L4, CREB3L3, CREB3L1, CREB3, CREB5).
  PRKACG/PRKACB/104661051 [PKA] activates AQP2 by phosphorylation.
  CREB1 group induces expression of AQP2.

[Genes]
  AVPR2 (104661171): vasopressin V2 receptor [K04228]
  104661051: LOW QUALITY PROTEIN: cAMP-dependent protein kinase catalytic subunit alpha [K04345; EC 2.7.11.11]
  PRKACG (104662061): cAMP-dependent protein kinase catalytic subunit gamma isoform X1 [K04345; EC 2.7.11.11]
  PRKACB (104677489): cAMP-dependent protein kinase catalytic subunit beta isoform X1 [K04345; EC 2.7.11.11]
  GNAS (104663797): guanine nucleotide-binding protein G(s) subunit alpha isoforms XLas isoform X1 [K04632]
  104663799: neuroendocrine secretory protein 55 [K04632]
  DCTN1 (104674809): dynactin subunit 1 isoform X1 [K04648]
  AVP (104674614): vasopressin-neurophysin 2-copeptin [K05242]
  CREB1 (104680220): cyclic AMP-responsive element-binding protein 1 isoform X1 [K05870]
  NSF (104682398): vesicle-fusing ATPase [K06027; EC 3.6.4.6]
  RAB5A (104665706): ras-related protein Rab-5A [K07887]
  RAB5B (104673699): ras-related protein Rab-5B [K07888]
  RAB5C (104680360): ras-related protein Rab-5C [K07889]
  RAB11A (104662567): ras-related protein Rab-11A [K07904]
  RAB11B (104682269): ras-related protein Rab-11B [K07905]
  ADCY3 (104658457): adenylate cyclase type 3 isoform X1 [K08043; EC 4.6.1.1]
  ADCY6 (104654871): adenylate cyclase type 6 [K08046; EC 4.6.1.1]
  ADCY9 (104672288): adenylate cyclase type 9 isoform X1 [K08049; EC 4.6.1.1]
  CREB5 (104681895): cyclic AMP-responsive element-binding protein 5 isoform X1 [K09047]
  CREB3L2 (104656623): cyclic AMP-responsive element-binding protein 3-like protein 2 [K09048]
  CREB3L4 (104663511): cyclic AMP-responsive element-binding protein 3-like protein 4 [K09048]
  CREB3L3 (104665486): cyclic AMP-responsive element-binding protein 3-like protein 3 isoform X1 [K09048]
  CREB3L1 (104668385): cyclic AMP-responsive element-binding protein 3-like protein 1 [K09048]
  CREB3 (104672444): cyclic AMP-responsive element-binding protein 3 [K09048]
  AQP2 (104679701): aquaporin-2 [K09865]
  AQP4 (104676057): aquaporin-4 [K09866]
  AQP3 (104679989): aquaporin-3 [K09876]
  DYNC1H1 (104654439): LOW QUALITY PROTEIN: cytoplasmic dynein 1 heavy chain 1 [K10413]
  DYNC2H1 (104674675): cytoplasmic dynein 2 heavy chain 1 [K10414]
  DYNC1I1 (104656591): cytoplasmic dynein 1 intermediate chain 1 isoform X1 [K10415]
  DYNC1I2 (104673523): cytoplasmic dynein 1 intermediate chain 2 isoform X1 [K10415]
  DYNC1LI1 (104655072): cytoplasmic dynein 1 light intermediate chain 1 [K10416]
  DYNC1LI2 (104655669): cytoplasmic dynein 1 light intermediate chain 2 isoform X1 [K10416]
  DYNC2LI1 (104677527): cytoplasmic dynein 2 light intermediate chain 1 [K10417]
  DYNLL1 (104666256): dynein light chain 1, cytoplasmic [K10418]
  DYNLL2 (104669819): dynein light chain 2, cytoplasmic isoform X2 [K10418]
  104675372: dynein light chain 1, cytoplasmic-like [K10418]
  DCTN2 (104682359): dynactin subunit 2 isoform X1 [K10424]
  DCTN4 (104670423): dynactin subunit 4 isoform X1 [K10426]
  DCTN5 (104658251): dynactin subunit 5 isoform X1 [K10427]
  DCTN6 (104668231): dynactin subunit 6 [K10428]
  115894814: LOW QUALITY PROTEIN: dynactin subunit 6-like [K10428]
  ARHGDIA (104654967): rho GDP-dissociation inhibitor 1 [K12462]
  ARHGDIB (104666391): rho GDP-dissociation inhibitor 2 [K12462]
  ARHGDIG (104676981): rho GDP-dissociation inhibitor 3 isoform X2 [K12462]
  STX4 (104661562): syntaxin-4 isoform X1 [K13502]
  115895275: syntaxin-4-like [K13502]
  VAMP2 (104661682): vesicle-associated membrane protein 2 [K13504]

The pathway described above: Vasopressin-regulated water reabsorption - Rhinopithecus roxellana (golden snub-nosed monkey)
KEGG pathway rro04962
Class: Organismal Systems > Excretory system

In the kidney, the antidiuretic hormone vasopressin (AVP) is a critical regulator of water homeostasis by controlling the water movement from lumen to the interstitium for water reabsorption and adjusting the urinary water excretion. In normal physiology, AVP is secreted into the circulation by the posterior pituitary gland, in response to an increase in serum osmolality or a decrease in effective circulating volume. When reaching the kidney, AVP binds to V2 receptors on the basolateral surface of the collecting duct epithelium, triggering a G-protein-linked signaling cascade, which leads to water channel aquaporin-2 (AQP2) vesicle insertion into the apical plasma membrane. This results in higher water permeability in the collecting duct and, driven by an osmotic gradient, pro-urinary water then passes the membrane through AQP2 and leaves the cell on the basolateral side via AQP3 and AQP4 water channels, which are constitutively expressed on the basolateral side of these cells. When isotonicity is restored, reduced blood AVP levels results in AQP2 internalization, leaving the apical membrane watertight again.
